Organism: Glycine max. Proteins placed by automatic annotation (unreviewed entries).

Sub-pathway: CTP from UDP
Step 2 of 2: CTP synthase (glutamine hydrolyzing) (EC 6.3.4.2). Genes: C6T0V3, C6TJG4, LOC100778080 (I1JBI0), LOC100788720 (I1KTT7), LOC100793465 (I1KW26), LOC100819563 (I1KWW6), LOC100500185 (I1L7R7), LOC100799980 (I1MIA7), LOC100816167 (I1MJH0), LOC100805857 (I1MMQ9)
  UTP + L-glutamine + ATP + H2O = CTP + L-glutamate + ADP + phosphate + 2 H(+) [RHEA:26426]

Not placed at a step:
Other members. Genes: C6TBN5, LOC100781745 (I1K4X3), LOC100800162 (I1KTG2), LOC100805176 (I1L966), LOC100791426 (I1LCQ5), LOC100805459 (K7LZV4), GLYMA_20G189000 (K7N4D6)

Pathway: CTP biosynthesis via de novo pathway (pyrimidine metabolism) in Glycine max.
